Pathway: Homologous recombination - Chromobacterium haemolyticum
KEGG pathway chae03440
Organism: Chromobacterium haemolyticum (Prokaryotes > Bacteria > Betaproteobacteria > Chromobacterium)
The steps and any description are KEGG's general ones. This genome's genes are matched to them by orthology.
Class: Genetic Information Processing > Replication and repair

Homologous recombination (HR) is essential for the accurate repair of DNA double-strand breaks (DSBs), potentially lethal lesions. HR takes place in the late S-G2 phase of the cell cycle and involves the generation of a single-stranded region of DNA, followed by strand invasion, formation of a Holliday junction, DNA synthesis using the intact strand as a template, branch migration and resolution. It is investigated that RecA/Rad51 family proteins play a central role. The breast cancer susceptibility protein Brca2 and the RecQ helicase BLM (Bloom syndrome mutated) are tumor suppressors that maintain genome integrity, at least in part, through HR.

[Genes]
* recJ (CH06BL_20260): single-stranded-DNA-specific exonuclease RecJ [K07462; EC 3.1.-.-]
* CH06BL_10180: single-stranded DNA-binding protein [K03111]
* CH06BL_15280: single-stranded DNA-binding protein [K03111]
* recO (CH06BL_19010): DNA repair protein RecO [K03584]
* recR (CH06BL_12980): recombination protein RecR [K06187]
* recA (CH06BL_12920): protein RecA [K03553]
* polA (CH06BL_41280): DNA polymerase I [K02335; EC 2.7.7.7]
* ruvA (CH06BL_03420): Holliday junction ATP-dependent DNA helicase RuvA [K03550]
* ruvB (CH06BL_03480): Holliday junction ATP-dependent DNA helicase RuvB [K03551; EC 5.6.2.4]
* ruvC (CH06BL_03410): crossover junction endodeoxyribonuclease RuvC [K01159; EC 3.1.21.10]
* CH06BL_36650: ATP-dependent DNA helicase RecG [K03655; EC 5.6.2.4]
* recB (CH06BL_40080): RecBCD enzyme subunit RecB [K03582; EC 3.1.11.5]
* recC (CH06BL_04650): RecBCD enzyme subunit RecC [K03583; EC 3.1.11.5]
* recD (CH06BL_40050): RecBCD enzyme subunit RecD [K03581; EC 3.1.11.5]
* dnaE (CH06BL_05060): DNA-directed DNA polymerase [K02337; EC 2.7.7.7]
* dnaN (CH06BL_00020): DNA polymerase III subunit beta [K02338; EC 2.7.7.7]
* CH06BL_12950: hypothetical protein [K02343; EC 2.7.7.7]
* holA (CH06BL_01560): DNA polymerase III subunit delta [K02340; EC 2.7.7.7]
* CH06BL_06500: DNA polymerase III subunit delta' [K02341; EC 2.7.7.7]
* CH06BL_06110: hypothetical protein [K02342; EC 2.7.7.7]
* CH06BL_19810: DNA polymerase III subunit epsilon [K02342; EC 2.7.7.7]
* CH06BL_20980: 3'-5' exonuclease [K02342; EC 2.7.7.7]
* dnaQ (CH06BL_35110): DNA polymerase III subunit epsilon [K02342; EC 2.7.7.7]
* CH06BL_17600: DNA polymerase III subunit chi [K02339; EC 2.7.7.7]
* priA (CH06BL_35590): primosomal protein N' [K04066; EC 5.6.2.4]
* CH06BL_07960: hypothetical protein [K02686]
